Organism: Physcomitrium patens
Source: MapMan bin assignment (PLAZA 5.0)

Double-strand break kinase (1):
LOC112274382

Checkpoint activation (9):
LOC112280182, LOC112281958, LOC112283470, LOC112284370, LOC112286104, LOC112286178, LOC112287480, LOC112292514, Pp3c19_810

MapMan bin: DNA damage response > DNA damage sensing and signalling
Identifier: 14.1
Parent bin: DNA damage response
Child terms with annotated genes: DNA damage response > DNA damage sensing and signalling > DNA double-strand break response kinase (ATM) (1); DNA damage response > DNA damage sensing and signalling > DNA damage checkpoint activation (9)
